A KEGG organism pathway
Organism: Hoskinsella hominis (Prokaryotes > Bacteria > other Bacillota > Hoskinsella)
The steps and any description are KEGG's general ones. This genome's genes are matched to them by orthology.

Reaction sequence 1 (genes listed for only part of it)
1) 3-Phospho-D-glycerate => 3-Phosphonooxypyruvate. 3-Phospho-D-glycerate + NAD+ <=> 3-Phosphonooxypyruvate + NADH + H+ (R01513, EC 1.1.1.95). Catalysed by D-3-phosphoglycerate dehydrogenase / 2-oxoglutarate reductase: H9Q80_03595, H9Q80_11330.
2) 3-Phosphonooxypyruvate => O-Phospho-L-serine. O-Phospho-L-serine + 2-Oxoglutarate <=> 3-Phosphonooxypyruvate + L-Glutamate (R04173, EC 2.6.1.52). Catalysed by phosphoserine aminotransferase: serC (H9Q80_03590), serC (H9Q80_11325).
3) O-Phospho-L-serine => L-Serine. Reaction R00582. No gene is listed for this step.

Reaction sequence 2 (genes listed for only part of it)
1) D-Ribulose 5-phosphate + Formaldehyde => D-arabino-Hex-3-ulose 6-phosphate. Reaction R05338. No gene is listed for this step.
2) D-arabino-Hex-3-ulose 6-phosphate => D-Fructose 6-phosphate. Reaction R05339. No gene is listed for this step.
3) D-Fructose 6-phosphate => D-Fructose 1,6-bisphosphate. ATP + D-Fructose 6-phosphate <=> ADP + D-Fructose 1,6-bisphosphate (R00756, EC 2.7.1.11). Catalysed by 6-phosphofructokinase 1: pfkA (H9Q80_15110).
4) D-Fructose 1,6-bisphosphate <=> D-Glyceraldehyde 3-phosphate. D-Fructose 1,6-bisphosphate <=> Glycerone phosphate + D-Glyceraldehyde 3-phosphate (R01068, EC 4.1.2.13). Catalysed by fructose-bisphosphate aldolase, class I: H9Q80_08510; fructose-bisphosphate aldolase, class II: fba (H9Q80_02775), H9Q80_04850.

Further reactions
- Glycine => L-Serine. 5,10-Methylenetetrahydrofolate + Glycine + H2O <=> Tetrahydrofolate + L-Serine (R00945, EC 2.1.2.1). Catalysed by glycine hydroxymethyltransferase: H9Q80_08220.
- 2-Phospho-D-glycerate <=> Phosphoenolpyruvate. 2-Phospho-D-glycerate <=> Phosphoenolpyruvate + H2O (R00658, EC 4.2.1.11). Catalysed by enolase 1/2/3: eno (H9Q80_19315).
- Acetate <=> Acetyl phosphate. ATP + Acetate <=> ADP + Acetyl phosphate (R00315, EC 2.7.2.1). Catalysed by acetate kinase: H9Q80_16515.
- Acetyl phosphate <=> Acetyl-CoA. Acetyl-CoA + Orthophosphate <=> CoA + Acetyl phosphate (R00230, EC 2.3.1.8). Catalysed by phosphate acetyltransferase: pta (H9Q80_01670), pta (H9Q80_14465).
- L-Serine => 5,10-Methylenetetrahydromethanopterin. L-Serine + 5,6,7,8-Tetrahydromethanopterin <=> 5,10-Methylenetetrahydromethanopterin + Glycine + H2O (R09099, EC 2.1.2.1). Catalysed by glycine hydroxymethyltransferase: H9Q80_08220.
- 2-Phospho-D-glycerate <=> 3-Phospho-D-glycerate (R01518, EC 5.4.2.12). Catalysed by 2,3-bisphosphoglycerate-independent phosphoglycerate mutase: H9Q80_06925.

Name of this pathway: Methane metabolism - Hoskinsella hominis
KEGG pathway ehn00680
Class: Metabolism > Energy metabolism

Methane is metabolized principally by methanotrophs and methanogens in the global carbon cycle. Methanotrophs consume methane as the only source of carbon, while methanogens produce methane as a metabolic byproduct. Methylotrophs, which are microorganisms that can obtain energy for growth by oxidizing one-carbon compounds, such as methanol and methane, are situated between methanotrophs and methanogens. Methanogens can obtain energy for growth by converting a limited number of substrates to methane under anaerobic conditions. Three types of methanogenic pathways are known: CO2 to methane, methanol to methane, and acetate to methane. Methanogens use 2-mercaptoethanesulfonate (CoM; coenzyme M) as the terminal methyl carrier in methanogenesis and have four enzymes for CoM biosynthesis. Coenzyme B-Coenzyme M heterodisulfide reductase (Hdr), requiring for the final reaction steps of methanogenic pathway, is divided into two types: cytoplasmic HdrABC in most methanogens and membrane-bound HdrED in Methanosarcina species. In methanotrophs and methyltrophs methane is oxidized to form formaldehyde, which is at the diverging point for further oxidation to CO2 for energy source and assimilation for biosynthesis. There are three pathways that convert formaldehyde to C2 or C3 compounds: serine pathway, ribulose monophosphate pathway, and xylulose monophosphate pathway. The first two pathways are found in prokaryotes and the third is found in yeast. As a special case of methylotrophs, various amines can be used as carbon sources in trimethylamine metabolism.
